Biosynthesis of unsaturated fatty acids - Sulfurospirillum deleyianum
KEGG pathway sdl01040
Organism: Sulfurospirillum deleyianum (Prokaryotes > Bacteria > Campylobacterota > Sulfurospirillum)
The steps and any description are KEGG's general ones. This genome's genes are matched to them by orthology.
Class: Metabolism > Lipid metabolism

Reactions
  Palmitoyl-CoA => Hexadecanoic acid. Palmitoyl-CoA + H2O <=> CoA + Hexadecanoic acid (R01274, EC 3.1.2.2, 3.1.2.-). Catalysed by acyl-CoA thioesterase I: Sdel_0825; acyl-CoA thioesterase: Sdel_1875.

Compounds on the reference map, across all species
Palmitoyl-CoA; Arachidonate; Hexadecanoic acid; Stearoyl-CoA; Oleoyl-CoA; (9Z)-Octadecenoic acid; Oleoyl-[acyl-carrier protein]; Octadecanoic acid; Linoleate; Eicosanoyl-CoA; Linoleoyl-CoA; Arachidonyl-CoA; gamma-Linolenoyl-CoA; Dihomo-gamma-linolenate; 8,11,14-Eicosatrienoyl-CoA; Octadecanoyl-[acyl-carrier protein]; Hexadecanoyl-[acp]; Icosanoic acid; (6Z,9Z,12Z)-Octadecatrienoic acid; (9Z,12Z,15Z)-Octadecatrienoic acid; (5Z,8Z,11Z,14Z,17Z)-Icosapentaenoic acid; (4Z,7Z,10Z,13Z,16Z,19Z)-Docosahexaenoic acid; Docosanoic acid; Erucic acid; Tetracosanoic acid; (15Z)-Tetracosenoic acid; Linoleoyl-[acyl-carrier protein]; alpha-Linolenoyl-ACP; (9Z,12Z,15Z)-Octadecatrienoyl-CoA; (6Z,9Z,12Z,15Z)-Octadecatetraenoyl-CoA; (8Z,11Z,14Z,17Z)-Icosatetraenoyl-CoA; (5Z,8Z,11Z,14Z,17Z)-Icosapentaenoyl-CoA; (7Z,10Z,13Z,16Z,19Z)-Docosapentaenoyl-CoA; (9Z,12Z,15Z,18Z,21Z)-Tetracosapentaenoyl-CoA; (6Z,9Z,12Z,15Z,18Z,21Z)-Tetracosahexaenoyl-CoA; (4Z,7Z,10Z,13Z,16Z,19Z)-Docosahexaenoyl-CoA; (7Z,10Z,13Z,16Z)-Docosatetraenoyl-CoA; (9Z,12Z,15Z,18Z)-Tetracosatetraenoyl-CoA; (6Z,9Z,12Z,15Z,18Z)-Tetracosapentaenoyl-CoA; (4Z,7Z,10Z,13Z,16Z)-Docosapentaenoyl-CoA; (11Z,14Z,17Z)-Icosatrienoyl-CoA; (11Z,14Z)-Icosadienoyl-CoA; (7Z,10Z,13Z,16Z,19Z)-Docosapentaenoic acid; Icosatrienoic acid; Icosadienoic acid; Icosenoic acid; Adrenic acid; Docosanoyl-CoA; Tetracosanoyl-CoA; Icosenoyl-CoA; Docosenoyl-CoA; Tetracosenoyl-CoA; (13Z,16Z)-Docosadienoic acid; (13Z,16Z)-Docosadienoyl-CoA; Ximenoyl-CoA; Palmitoleoyl-CoA; Cerotoyl-CoA; Montanoyl-CoA; (6Z,9Z)-Octadecadienoyl-CoA; (8Z,11Z)-Icosadienoyl-CoA; (5Z,8Z,11Z)-Icosatrienoyl-CoA; (7Z,10Z,13Z)-Docosatrienoyl-CoA; Sapienoyl-CoA; cis-Vaccenoyl-CoA; Paullinoyl-CoA; (11Z,14Z,17Z,20Z,23Z)-Hexacosapentaenoyl-CoA; (13Z,16Z,19Z,22Z,25Z)-Octacosapentaenoyl-CoA; (8Z,11Z,14Z,17Z,20Z,23Z)-Hexacosahexaenoyl-CoA; (10Z,13Z,16Z,19Z,22Z,25Z)-Octacosahexaenoyl-CoA; (11Z,14Z,17Z,20Z)-Hexacosatetraenoyl-CoA; (13Z,16Z,19Z,22Z)-Octacosatetraenoyl-CoA; (8Z,11Z,14Z,17Z,20Z)-Hexacosapentaenoyl-CoA; (10Z,13Z,16Z,19Z,22Z)-Octacosapentaenoyl-CoA; (6Z,9Z)-Hexadecadienoyl-CoA
